One subsystem of KBase model GCF_000014245.1, a genome-scale metabolic model of Chelativorans sp. BNC1: 21 reactions and 13 genes.
The model file names no subsystems; reactions are grouped by the subsystem or pathway that their identifiers have in BiGG, VMH, KEGG or MetaCyc, so a group may be only a fragment of its pathway.

1. Uroporphyrinogen I carboxy-lyase, EC 4.1.1.37
   4 H+ + UroporphyrinogenI <=> 4 CO2 + CoproporphyrinogenI  (cytosol)
   Genes: MESO_RS19360

2. L-Glutamate:tRNA(Glu) ligase (AMP-forming), EC 6.1.1.17, 6.1.1.24
   ATP + L-Glutamate + tRNA-Glu => PPi + AMP + H+ + L-Glutamyl-tRNA-Glu  (cytosol)
   Genes: MESO_RS10095

3. 5-aminolevulinate hydro-lyase (adding 5-aminolevulinate and cyclizing; porphobilinogen-forming), EC 4.2.1.24
   2 5-Aminolevulinate => 2 H2O + H+ + Porphobilinogen  (cytosol)
   Genes: MESO_RS07415

4. porphobilinogen:(4-[2-carboxyethyl]-3-[carboxymethyl]pyrrol-2-yl)methyltransferase (hydrolysing), EC 2.5.1.61, 4.3.1.8
   H2O + 4 Porphobilinogen => 4 NH3 + Hydroxymethylbilane  (cytosol)
   Genes: MESO_RS17995

5. Hydroxymethylbilane hydro-lyase(cyclizing), EC 4.2.1.75
   Hydroxymethylbilane <=> H2O + UroporphyrinogenIII  (cytosol)
   Genes: MESO_RS17990

6. Uroporphyrinogen-III carboxy-lyase, EC 4.1.1.37
   4 H+ + UroporphyrinogenIII <=> 4 CO2 + CoproporphyrinogenIII  (cytosol)
   Genes: MESO_RS19360

7. coproporphyrinogen-III:S-adenosyl-L-methionine oxidoreductase(decarboxylating), EC 1.3.98.3, 1.3.99.22
   2 S-Adenosyl-L-methionine + CoproporphyrinogenIII <=> 2 CO2 + 2 L-Methionine + ProtoporphyrinogenIX + 2 5'-Deoxyadenosine  (cytosol)
   Genes: MESO_RS00960

8. Coproporphyrinogen:oxygen oxidoreductase(decarboxylating), EC 1.3.3.3
   O2 + 2 H+ + CoproporphyrinogenIII <=> 2 H2O + 2 CO2 + ProtoporphyrinogenIX  (cytosol)
   Genes: MESO_RS12775

9. Protoporphyrinogen-IX:oxygen oxidoreductase, EC 1.3.3.4
   3 O2 + 2 ProtoporphyrinogenIX => 6 H2O + 2 Protoporphyrin  (cytosol)

10. protoheme ferro-lyase (protoporphyrin-forming), EC 4.99.1.1
   Protoporphyrin + Fe2+ <=> Heme + 2 H+  (cytosol)
   Genes: MESO_RS15560

11. protoheme IX farnesyltransferase, EC 2.5.1.-
   H2O + Heme + Farnesyldiphosphate <=> PPi + H+ + hemeO  (cytosol)
   Genes: MESO_RS05450

12. hydrogenobyrinic-acid-a,c-diamide:cobalt cobalt-ligase (ADP-forming), EC 6.6.1.2
   H2O + ATP + Co2+ + Hydrogenobyrinate diamide <=> ADP + Phosphate + 2 H+ + Cob(II)yrinate diamide  (cytosol)
   Genes: MESO_RS17325 or MESO_RS17335

13. Nicotinate-nucleotide:dimethylbenzimidazole phospho-D-ribosyltransferase, EC 2.4.2.21
   Nicotinate ribonucleotide + Dimethylbenzimidazole <=> H+ + Niacin + alpha-Ribazole 5'-phosphate  (cytosol)
   Genes: MESO_RS09625

14. alpha-ribazole 5-phosphate phosphatase, EC 3.1.3.73
   H2O + alpha-Ribazole 5'-phosphate => Phosphate + alpha-Ribazole  (cytosol)

15. Adenosylcobalamin 5'-phosphate synthase, EC 2.7.8.26
   alpha-Ribazole + Adenosylcobinamide-GDP => H+ + GMP + Calomide  (cytosol)

16. S-Adenosyl-L-methionine:uroporphyrin-III C-methyltransferase, EC 4.99.1.4
   2 H+ + Siroheme <=> Sirohydrochlorin + Fe2+  (cytosol)
   Genes: MESO_RS21955

17. S-Adenosyl-L-methionine:uroporphyrin-III C-methyltransferase, EC 1.3.1.76
   NAD + Precorrin 2 => NADH + 2 H+ + Sirohydrochlorin  (cytosol)

18. ATP:cobinamide Cobeta-adenosyltransferase, EC 2.5.1.17
   ATP + H+ + Cobinamide => Triphosphate + Adenosyl cobinamide  (cytosol)

19. Adenosyl cobinamide kinase, EC 2.7.1.156
   ATP + Adenosyl cobinamide => ADP + H+ + Adenosyl cobinamide phosphate  (cytosol)

20. Adenosyl cobinamide phosphate guanyltransferase, EC 2.7.7.62
   GTP + Adenosyl cobinamide phosphate => PPi + H+ + Adenosylcobinamide-GDP  (cytosol)

21. Fe(II):oxygen oxidoreductase, EC 1.16.3.1
   2 H2O + 4 fe3 => O2 + 4 H+ + 4 Fe2+  (cytosol)

Subsystem: Porphyrin and chlorophyll metabolism